Pathway: Valine, leucine and isoleucine biosynthesis - Tenacibaculum polynesiense
KEGG pathway tpoy00290
Organism: Tenacibaculum polynesiense (Prokaryotes > Bacteria > Bacteroidota > Tenacibaculum)
Genes are placed on KEGG's reference pathway by orthology. The organism may not use every step.
Only part of this genome's gene assignments is listed here.
Class: Metabolism > Amino acid metabolism

[Isoleucine biosynthesis, threonine => 2-oxobutanoate => isoleucine (module M00570, complete in this genome)]
1. L-Threonine => 2-Oxobutanoate. Reaction R00996.
2. 2-Oxobutanoate => (S)-2-Aceto-2-hydroxybutanoate. Reaction R08648.
3. (S)-2-Aceto-2-hydroxybutanoate <=> (R)-3-Hydroxy-3-methyl-2-oxopentanoate (R05069, EC 1.1.1.86). Catalysed by ketol-acid reductoisomerase: ilvC (T19A14A_2181).
4. (R)-3-Hydroxy-3-methyl-2-oxopentanoate <=> (R)-2,3-Dihydroxy-3-methylpentanoate. (R)-2,3-Dihydroxy-3-methylpentanoate + NADP+ <=> (R)-3-Hydroxy-3-methyl-2-oxopentanoate + NADPH + H+ (R05068, EC 1.1.1.86). Catalysed by ketol-acid reductoisomerase: ilvC.
5. (R)-2,3-Dihydroxy-3-methylpentanoate => (S)-3-Methyl-2-oxopentanoic acid. (R)-2,3-Dihydroxy-3-methylpentanoate <=> (S)-3-Methyl-2-oxopentanoic acid + H2O (R05070, EC 4.2.1.9). Catalysed by dihydroxy-acid dehydratase: ilvD (T19A14A_2184).
6. (S)-3-Methyl-2-oxopentanoic acid => L-Isoleucine. Reaction R02199.

[Leucine biosynthesis, 2-oxoisovalerate => 2-oxoisocaproate (module M00432, complete in this genome)]
1. 3-Methyl-2-oxobutanoic acid + Acetyl-CoA => alpha-Isopropylmalate. Reaction R01213.
2. alpha-Isopropylmalate <=> (2R,3S)-3-Isopropylmalate. alpha-Isopropylmalate <=> 2-Isopropylmaleate + H2O (R03968, EC 4.2.1.33). Catalysed by 3-isopropylmalate/(R)-2-methylmalate dehydratase large subunit: leuC (T19A14A_2197); 3-isopropylmalate/(R)-2-methylmalate dehydratase small subunit: leuD (T19A14A_2196). Then: (2R,3S)-3-Isopropylmalate <=> 2-Isopropylmaleate + H2O (R04001, EC 4.2.1.33). Catalysed by 3-isopropylmalate/(R)-2-methylmalate dehydratase large subunit: leuC; 3-isopropylmalate/(R)-2-methylmalate dehydratase small subunit: leuD.
3. (2R,3S)-3-Isopropylmalate => 4-Methyl-2-oxopentanoate. (2R,3S)-3-Isopropylmalate + NAD+ <=> (2S)-2-Isopropyl-3-oxosuccinate + NADH + H+ (R04426, EC 1.1.1.85). Catalysed by 3-isopropylmalate dehydrogenase: leuB (T19A14A_2195). Then: 4-Methyl-2-oxopentanoate + CO2 <=> (2S)-2-Isopropyl-3-oxosuccinate (R01652). Non-enzymatic.

[Valine/isoleucine biosynthesis, pyruvate => valine / 2-oxobutanoate => isoleucine (module M00019, partly present)]
1. Pyruvate => (S)-2-Acetolactate. Reaction R00226.
2. (S)-2-Acetolactate <=> 3-Hydroxy-3-methyl-2-oxobutanoic acid (R05071, EC 1.1.1.86). Catalysed by ketol-acid reductoisomerase: ilvC.
3. 3-Hydroxy-3-methyl-2-oxobutanoic acid <=> (R)-2,3-Dihydroxy-3-methylbutanoate. (R)-2,3-Dihydroxy-3-methylbutanoate + NADP+ <=> 3-Hydroxy-3-methyl-2-oxobutanoic acid + NADPH + H+ (R04440, EC 1.1.1.86). Catalysed by ketol-acid reductoisomerase: ilvC.
* Alternative to steps 2-3: (S)-2-Acetolactate => (R)-2,3-Dihydroxy-3-methylbutanoate. (R)-2,3-Dihydroxy-3-methylbutanoate + NADP+ <=> (S)-2-Acetolactate + NADPH + H+ (R04439, EC 1.1.1.86). Catalysed by ketol-acid reductoisomerase: ilvC.
4. (R)-2,3-Dihydroxy-3-methylbutanoate => 3-Methyl-2-oxobutanoic acid. (R)-2,3-Dihydroxy-3-methylbutanoate <=> 3-Methyl-2-oxobutanoic acid + H2O (R04441, EC 4.2.1.9). Catalysed by dihydroxy-acid dehydratase: ilvD.
5. 3-Methyl-2-oxobutanoic acid => L-Valine. Reaction R01214.
6. New starting compound: 2-Oxobutanoate => (S)-2-Aceto-2-hydroxybutanoate. Reaction R08648.
7. (S)-2-Aceto-2-hydroxybutanoate <=> (R)-3-Hydroxy-3-methyl-2-oxopentanoate. Reaction R05069 (ilvC), as in step 3 of module M00570.
8. (R)-3-Hydroxy-3-methyl-2-oxopentanoate <=> (R)-2,3-Dihydroxy-3-methylpentanoate. Reaction R05068 (ilvC), as in step 4 of module M00570.
9. (R)-2,3-Dihydroxy-3-methylpentanoate => (S)-3-Methyl-2-oxopentanoic acid. Reaction R05070 (ilvD), as in step 5 of module M00570.
10. (S)-3-Methyl-2-oxopentanoic acid => L-Isoleucine. Reaction R02199.

[Isoleucine biosynthesis, pyruvate => 2-oxobutanoate (module M00535, partly present)]
1. Pyruvate => (R)-2-Methylmalate. Reaction R07399.
2. (R)-2-Methylmalate => 2-Methylmaleate. (R)-2-Methylmalate <=> 2-Methylmaleate + H2O (R03896, EC 4.2.1.35). Catalysed by 3-isopropylmalate/(R)-2-methylmalate dehydratase large subunit: leuC; 3-isopropylmalate/(R)-2-methylmalate dehydratase small subunit: leuD.
3. 2-Methylmaleate => D-erythro-3-Methylmalate. 2-Methylmaleate + H2O <=> D-erythro-3-Methylmalate (R03898, EC 4.2.1.35). Catalysed by 3-isopropylmalate/(R)-2-methylmalate dehydratase large subunit: leuC; 3-isopropylmalate/(R)-2-methylmalate dehydratase small subunit: leuD.
4. D-erythro-3-Methylmalate => 2-Oxobutanoate. 2-Oxobutanoate + CO2 + NADH + H+ <=> D-erythro-3-Methylmalate + NAD+ (R00994, EC 1.1.1.85). Catalysed by 3-isopropylmalate dehydrogenase: leuB.

[Further reactions]
* 3-Methyl-2-oxobutanoic acid => L-Valine. L-Valine + H2O + NAD+ <=> 3-Methyl-2-oxobutanoic acid + Ammonia + NADH + H+ (R01434, EC 1.4.1.9). Catalysed by leucine dehydrogenase: ldh (T19A14A_1164).
* (S)-3-Methyl-2-oxopentanoic acid => L-Isoleucine. L-Isoleucine + NAD+ + H2O <=> (S)-3-Methyl-2-oxopentanoic acid + Ammonia + NADH + H+ (R02196, EC 1.4.1.9). Catalysed by leucine dehydrogenase: ldh.
* L-Leucine <=> 4-Methyl-2-oxopentanoate. L-Leucine + H2O + NAD+ <=> 4-Methyl-2-oxopentanoate + Ammonia + NADH + H+ (R01088, EC 1.4.1.9). Catalysed by leucine dehydrogenase: ldh.

[Modules complete in this genome]
* Isoleucine biosynthesis, threonine => 2-oxobutanoate => isoleucine (M00570)
* Leucine biosynthesis, 2-oxoisovalerate => 2-oxoisocaproate (M00432)
